EMBL GEMs Maledivibacter halophilus M1: Cell Envelope Biosynthesis
Organism: Maledivibacter halophilus M1
100 reactions and 44 genes.
The model file names no subsystems; reactions are grouped by the subsystem or pathway that their identifiers have in BiGG, VMH, KEGG or MetaCyc, so a group may be only a fragment of its pathway.

1. 3-oxoacyl-[acyl-carrier-protein] reductase (n-C4:0), EC 1.1.1.100
   Acetoacetyl-ACP + H+ + NADPH <=> (3R)-3-Hydroxyacyl-[acyl-carrier protein] + NADP+  (cytosol)
   Genes: WP_079492665.1 or WP_079494202.1 or WP_079494958.1 or WP_079495072.1

2. 3-hydroxyacyl-[acyl-carrier-protein] dehydratase (n-C4:0), EC 4.2.1.58
   (3R)-3-Hydroxyacyl-[acyl-carrier protein] => But-2-enoyl-[acyl-carrier protein] + H2O  (cytosol)
   Genes: WP_079490452.1

3. Enoyl-[acyl-carrier-protein] reductase (NADH) (n-C4:0), EC 2.3.1.-
   But-2-enoyl-[acyl-carrier protein] + H+ + NADH => Butyryl-ACP (n-C4:0ACP) + NAD+  (cytosol)

4. 3-oxoacyl-[acyl-carrier-protein] synthase (n-C6:0), EC 2.3.1.86
   Butyryl-ACP (n-C4:0ACP) + H+ + Malonyl-[acyl-carrier protein] => 3-Oxohexanoyl-[acyl-carrier protein] + Acyl carrier protein + CO2  (cytosol)
   Genes: WP_079492655.1 or WP_079495069.1 or WP_079495075.1

5. 3-oxoacyl-[acyl-carrier-protein] reductase (n-C6:0), EC 2.3.1.86
   3-Oxohexanoyl-[acyl-carrier protein] + H+ + NADPH <=> (R)-3-Hydroxyhexanoyl-[acyl-carrier protein] + NADP+  (cytosol)
   Genes: WP_079492665.1 or WP_079494202.1 or WP_079494958.1 or WP_079495072.1

6. 3-hydroxyacyl-[acyl-carrier-protein] dehydratase (n-C6:0), EC 4.2.1.59
   (R)-3-Hydroxyhexanoyl-[acyl-carrier protein] => H2O + Trans-Hex-2-enoyl-[acyl-carrier protein]  (cytosol)
   Genes: WP_079490452.1

7. Enoyl-[acyl-carrier-protein] reductase (NADH) (n-C6:0), EC 2.3.1.-
   H+ + NADH + Trans-Hex-2-enoyl-[acyl-carrier protein] => Hexanoyl-ACP (n-C6:0ACP) + NAD+  (cytosol)

8. 3-oxoacyl-[acyl-carrier-protein] synthase (n-C8:0), EC 2.3.1.86
   H+ + Hexanoyl-ACP (n-C6:0ACP) + Malonyl-[acyl-carrier protein] => 3-Oxooctanoyl-[acyl-carrier protein] + Acyl carrier protein + CO2  (cytosol)
   Genes: WP_079492655.1 or WP_079495069.1 or WP_079495075.1

9. 3-oxoacyl-[acyl-carrier-protein] reductase (n-C8:0), EC 2.3.1.86
   3-Oxooctanoyl-[acyl-carrier protein] + H+ + NADPH <=> (R)-3-Hydroxyoctanoyl-[acyl-carrier protein] + NADP+  (cytosol)
   Genes: WP_079492665.1 or WP_079494202.1 or WP_079494958.1 or WP_079495072.1

10. 3-hydroxyacyl-[acyl-carrier-protein] dehydratase (n-C8:0), EC 4.2.1.59
   (R)-3-Hydroxyoctanoyl-[acyl-carrier protein] => H2O + Trans-Oct-2-enoyl-[acyl-carrier protein]  (cytosol)
   Genes: WP_079490452.1

11. Enoyl-[acyl-carrier-protein] reductase (NADH) (n-C8:0), EC 2.3.1.-
   H+ + NADH + Trans-Oct-2-enoyl-[acyl-carrier protein] => NAD+ + Octanoyl-ACP (n-C8:0ACP)  (cytosol)

12. 3-oxoacyl-[acyl-carrier-protein] synthase (n-C10:0), EC 2.3.1.86
   H+ + Malonyl-[acyl-carrier protein] + Octanoyl-ACP (n-C8:0ACP) => 3-Oxodecanoyl-[acyl-carrier protein] + Acyl carrier protein + CO2  (cytosol)
   Genes: WP_079492655.1 or WP_079495069.1 or WP_079495075.1

13. 3-oxoacyl-[acyl-carrier-protein] reductase (n-C10:0), EC 2.3.1.86
   3-Oxodecanoyl-[acyl-carrier protein] + H+ + NADPH <=> (R)-3-Hydroxydecanoyl-[acyl-carrier protein] + NADP+  (cytosol)
   Genes: WP_079492665.1 or WP_079494202.1 or WP_079494958.1 or WP_079495072.1

14. 3-hydroxyacyl-[acyl-carrier-protein] dehydratase (n-C10:0), EC 4.2.1.59
   (R)-3-Hydroxydecanoyl-[acyl-carrier protein] => H2O + Trans-Dec-2-enoyl-[acyl-carrier protein]  (cytosol)
   Genes: WP_079490452.1

15. Enoyl-[acyl-carrier-protein] reductase (NADPH) (n-C10:0), EC 2.3.1.86
   H+ + NADPH + Trans-Dec-2-enoyl-[acyl-carrier protein] => Decanoyl-ACP (n-C10:0ACP) + NADP+  (cytosol)

16. 3-oxoacyl-[acyl-carrier-protein] synthase (n-C12:0), EC 2.3.1.86
   Decanoyl-ACP (n-C10:0ACP) + H+ + Malonyl-[acyl-carrier protein] => 3-Oxododecanoyl-[acyl-carrier protein] + Acyl carrier protein + CO2  (cytosol)
   Genes: WP_079492655.1 or WP_079495069.1 or WP_079495075.1

17. 3-oxoacyl-[acyl-carrier-protein] reductase (n-C12:0), EC 2.3.1.86
   3-Oxododecanoyl-[acyl-carrier protein] + H+ + NADPH <=> (R)-3-Hydroxydodecanoyl-[acyl-carrier protein] + NADP+  (cytosol)
   Genes: WP_079492665.1 or WP_079494202.1 or WP_079494958.1 or WP_079495072.1

18. 3-hydroxyacyl-[acyl-carrier-protein] dehydratase (n-C12:0), EC 4.2.1.59
   (R)-3-Hydroxydodecanoyl-[acyl-carrier protein] => H2O + Trans-Dodec-2-enoyl-[acyl-carrier protein]  (cytosol)
   Genes: WP_079490452.1

19. Enoyl-[acyl-carrier-protein] reductase (NADH) (n-C12:0), EC 2.3.1.-
   H+ + NADH + Trans-Dodec-2-enoyl-[acyl-carrier protein] => Dodecanoyl-ACP (n-C12:0ACP) + NAD+  (cytosol)

20. 3-oxoacyl-[acyl-carrier-protein] synthase (n-C14:0), EC 2.3.1.86
   Dodecanoyl-ACP (n-C12:0ACP) + H+ + Malonyl-[acyl-carrier protein] => 3-Oxotetradecanoyl-[acyl-carrier protein] + Acyl carrier protein + CO2  (cytosol)
   Genes: WP_079492655.1 or WP_079495069.1 or WP_079495075.1

21. 3-oxoacyl-[acyl-carrier-protein] reductase (n-C14:0), EC 2.3.1.86
   3-Oxotetradecanoyl-[acyl-carrier protein] + H+ + NADPH <=> (R)-3-Hydroxytetradecanoyl-[acyl-carrier protein] + NADP+  (cytosol)
   Genes: WP_079492665.1 or WP_079494202.1 or WP_079494958.1 or WP_079495072.1

22. 3-hydroxyacyl-[acyl-carrier-protein] dehydratase (n-C14:0), EC 4.2.1.59
   (R)-3-Hydroxytetradecanoyl-[acyl-carrier protein] => H2O + Trans-Tetradec-2-enoyl-[acyl-carrier protein]  (cytosol)
   Genes: WP_079490452.1

23. Enoyl-[acyl-carrier-protein] reductase (NADPH) (n-C14:0), EC 2.3.1.86
   H+ + NADPH + Trans-Tetradec-2-enoyl-[acyl-carrier protein] => Myristoyl-ACP (n-C14:0ACP) + NADP+  (cytosol)

24. 3-oxoacyl-[acyl-carrier-protein] synthase (n-C16:0), EC 2.3.1.86
   H+ + Malonyl-[acyl-carrier protein] + Myristoyl-ACP (n-C14:0ACP) => 3-Oxohexadecanoyl-[acyl-carrier protein] + Acyl carrier protein + CO2  (cytosol)
   Genes: WP_079492655.1 or WP_079495069.1 or WP_079495075.1

25. 3-oxoacyl-[acyl-carrier-protein] reductase (n-C16:0), EC 2.3.1.86
   3-Oxohexadecanoyl-[acyl-carrier protein] + H+ + NADPH <=> R-3-hydroxypalmitoyl-[acyl-carrier protein] + NADP+  (cytosol)
   Genes: WP_079492665.1 or WP_079494202.1 or WP_079494958.1 or WP_079495072.1

26. 3-hydroxyacyl-[acyl-carrier-protein] dehydratase (n-C16:0), EC 4.2.1.59
   R-3-hydroxypalmitoyl-[acyl-carrier protein] => H2O + Trans-Hexadec-2-enoyl-[acyl-carrier protein]  (cytosol)
   Genes: WP_079490452.1

27. Enoyl-[acyl-carrier-protein] reductase (NADH) (n-C16:0), EC 1.3.1.9
   H+ + NADH + Trans-Hexadec-2-enoyl-[acyl-carrier protein] => NAD+ + Palmitoyl-ACP (n-C16:0ACP)  (cytosol)

28. 3-oxoacyl-[acyl-carrier-protein] synthase (n-C18:0), EC 2.3.1.41
   H+ + Malonyl-[acyl-carrier protein] + Palmitoyl-ACP (n-C16:0ACP) => 3-Oxooctadecanoyl-[acyl-carrier protein] + Acyl carrier protein + CO2  (cytosol)
   Genes: WP_079492655.1 or WP_079495069.1 or WP_079495075.1

29. 3-oxoacyl-[acyl-carrier-protein] reductase (n-C18:0), EC 1.1.1.100
   3-Oxooctadecanoyl-[acyl-carrier protein] + H+ + NADPH <=> (R)-3-Hydroxyoctadecanoyl-[acyl-carrier protein] + NADP+  (cytosol)
   Genes: WP_079492665.1 or WP_079494202.1 or WP_079494958.1 or WP_079495072.1

30. 3-hydroxyacyl-[acyl-carrier-protein] dehydratase (n-C18:0), EC 4.2.1.61
   (R)-3-Hydroxyoctadecanoyl-[acyl-carrier protein] => H2O + Trans-octadec-2-enoyl-[acyl-carrier protein]  (cytosol)
   Genes: WP_079490452.1

31. Enoyl-[acyl-carrier-protein] reductase (NADH) (n-C18:0), EC 1.3.1.9
   H+ + NADH + Trans-octadec-2-enoyl-[acyl-carrier protein] => NAD+ + Octadecanoyl-ACP (n-C18:0ACP)  (cytosol)

32. Acyl-[acyl-carrier-protein] synthetase (n-C14:0), EC 6.2.1.20
   Acyl carrier protein + ATP + Tetradecanoate (n-C14:0) => AMP + Myristoyl-ACP (n-C14:0ACP) + Diphosphate  (cytosol)

33. Acyl-[acyl-carrier-protein] synthetase  (n-C16:0), EC 6.2.1.20
   Acyl carrier protein + ATP + Hexadecanoate (n-C16:0) => AMP + Palmitoyl-ACP (n-C16:0ACP) + Diphosphate  (cytosol)

34. Acyl-[acyl-carrier-protein] synthetase  (n-C18:1)
   Acyl carrier protein + ATP + Octadecenoate (n-C18:1) => AMP + Cis-octadec-11-enoyl-[acyl-carrier protein] (n-C18:1) + Diphosphate  (cytosol)

35. Acyl-[acyl-carrier-protein] synthetase  (n-C18:0), EC 6.2.1.20
   Acyl carrier protein + ATP + Octadecanoate (n-C18:0) => AMP + Octadecanoyl-ACP (n-C18:0ACP) + Diphosphate  (cytosol)

36. Acyl-[acyl-carrier-protein] synthetase  (n-C12:0), EC 6.2.1.
   Acyl carrier protein + ATP + Dodecanoate (n-C12:0) => AMP + Dodecanoyl-ACP (n-C12:0ACP) + Diphosphate  (cytosol)

37. Trans-2-decenoyl-ACP isomerase
   Trans-Dec-2-enoyl-[acyl-carrier protein] <=> Cis-dec-3-enoyl-[acyl-carrier protein] (n-C10:1)  (cytosol)
   Genes: WP_079490452.1

38. 3-oxoacyl-[acyl-carrier-protein] synthase (n-C12:1), EC 2.3.1.41
   Cis-dec-3-enoyl-[acyl-carrier protein] (n-C10:1) + H+ + Malonyl-[acyl-carrier protein] => 3-oxo-cis-dodec-5-enoyl-[acyl-carrier protein] + Acyl carrier protein + CO2  (cytosol)
   Genes: WP_079492655.1 or WP_079495069.1 or WP_079495075.1

39. 3-oxoacyl-[acyl-carrier-protein] reductase (n-C12:1), EC 1.1.1.100
   3-oxo-cis-dodec-5-enoyl-[acyl-carrier protein] + H+ + NADPH => (R)-3-hydroxy-cis-dodec-5-enoyl-[acyl-carrier protein] + NADP+  (cytosol)
   Genes: WP_079492665.1 or WP_079494202.1 or WP_079494958.1 or WP_079495072.1

40. 3-hydroxyacyl-[acyl-carrier-protein] dehydratase (n-C12:1), EC 4.2.1.61
   (R)-3-hydroxy-cis-dodec-5-enoyl-[acyl-carrier protein] => H2O + Trans-3-cis-5-dodecenoyl-[acyl-carrier protein]  (cytosol)
   Genes: WP_079490452.1

41. Enoyl-[acyl-carrier-protein] reductase (NADH) (n-C12:1), EC 1.3.1.9
   H+ + NADH + Trans-3-cis-5-dodecenoyl-[acyl-carrier protein] => Cis-dodec-5-enoyl-[acyl-carrier protein] (n-C12:1) + NAD+  (cytosol)

42. 3-oxoacyl-[acyl-carrier-protein] synthase (n-C14:1), EC 2.3.1.41
   Cis-dodec-5-enoyl-[acyl-carrier protein] (n-C12:1) + H+ + Malonyl-[acyl-carrier protein] => 3-oxo-cis-myristol-7-eoyl-[acyl-carrier protein] + Acyl carrier protein + CO2  (cytosol)
   Genes: WP_079492655.1 or WP_079495069.1 or WP_079495075.1

43. 3-oxoacyl-[acyl-carrier-protein] reductase (n-C14:1), EC 1.1.1.100
   3-oxo-cis-myristol-7-eoyl-[acyl-carrier protein] + H+ + NADPH => (R)-3-hydroxy-cis-myristol-7-eoyl-[acyl-carrier protein] + NADP+  (cytosol)
   Genes: WP_079492665.1 or WP_079494202.1 or WP_079494958.1 or WP_079495072.1

44. 3-hydroxyacyl-[acyl-carrier-protein] dehydratase (n-C14:1), EC 4.2.1.61
   (R)-3-hydroxy-cis-myristol-7-eoyl-[acyl-carrier protein] => H2O + Trans-3-cis-7-myristoleoyl-[acyl-carrier protein]  (cytosol)
   Genes: WP_079490452.1

45. Enoyl-[acyl-carrier-protein] reductase (NADH) (n-C14:1), EC 1.3.1.9
   H+ + NADH + Trans-3-cis-7-myristoleoyl-[acyl-carrier protein] => NAD+ + Cis-tetradec-7-enoyl-[acyl-carrier protein] (n-C14:1)  (cytosol)

46. 3-oxoacyl-[acyl-carrier-protein] synthase (n-C16:1), EC 2.3.1.41
   H+ + Malonyl-[acyl-carrier protein] + Cis-tetradec-7-enoyl-[acyl-carrier protein] (n-C14:1) => 3-oxo-cis-palm-9-eoyl-[acyl-carrier protein] + Acyl carrier protein + CO2  (cytosol)
   Genes: WP_079492655.1 or WP_079495069.1 or WP_079495075.1

47. 3-oxoacyl-[acyl-carrier-protein] reductase (n-C16:1), EC 1.1.1.100
   3-oxo-cis-palm-9-eoyl-[acyl-carrier protein] + H+ + NADPH => (R)-3-hydroxy-cis-palm-9-eoyl-[acyl-carrier protein] + NADP+  (cytosol)
   Genes: WP_079492665.1 or WP_079494202.1 or WP_079494958.1 or WP_079495072.1

48. 3-hydroxyacyl-[acyl-carrier-protein] dehydratase (n-C16:1), EC 4.2.1.61
   (R)-3-hydroxy-cis-palm-9-eoyl-[acyl-carrier protein] => H2O + Trans-3-cis-9-palmitoleoyl-[acyl-carrier protein]  (cytosol)
   Genes: WP_079490452.1

49. Enoyl-[acyl-carrier-protein] reductase (NADH) (n-C16:1), EC 1.3.1.9
   H+ + NADH + Trans-3-cis-9-palmitoleoyl-[acyl-carrier protein] => Cis-hexadec-9-enoyl-[acyl-carrier protein] (n-C16:1) + NAD+  (cytosol)

50. 3-oxoacyl-[acyl-carrier-protein] synthase (n-C18:1), EC 2.3.1.179
   H+ + Cis-hexadec-9-enoyl-[acyl-carrier protein] (n-C16:1) + Malonyl-[acyl-carrier protein] => 3-oxo-cis-vacc-11-enoyl-[acyl-carrier protein] + Acyl carrier protein + CO2  (cytosol)
   Genes: WP_079492655.1 or WP_079495069.1 or WP_079495075.1

51. 3-oxoacyl-[acyl-carrier-protein] reductase (n-C18:1), EC 1.1.1.100
   3-oxo-cis-vacc-11-enoyl-[acyl-carrier protein] + H+ + NADPH => (R)-3-hydroxy-cis-vacc-11-enoyl-[acyl-carrier protein] + NADP+  (cytosol)
   Genes: WP_079492665.1 or WP_079494202.1 or WP_079494958.1 or WP_079495072.1

52. 3-hydroxyacyl-[acyl-carrier-protein] dehydratase (n-C18:1), EC 4.2.1.61
   (R)-3-hydroxy-cis-vacc-11-enoyl-[acyl-carrier protein] => H2O + Trans-3-cis-11-vacceoyl-[acyl-carrier protein]  (cytosol)
   Genes: WP_079490452.1

53. Enoyl-[acyl-carrier-protein] reductase (NADH) (n-C18:1), EC 1.3.1.9
   H+ + NADH + Trans-3-cis-11-vacceoyl-[acyl-carrier protein] => NAD+ + Cis-octadec-11-enoyl-[acyl-carrier protein] (n-C18:1)  (cytosol)

54. D-alanine-D-alanine ligase (reversible), EC 6.3.2.4
   2 D-Alanine + ATP <=> ADP + D-Alanyl-D-alanine + H+ + Phosphate  (cytosol)
   Genes: WP_079489166.1 or WP_079489740.1 or WP_079490699.1 or WP_079494424.1

55. UDP-N-acetylmuramoyl-L-alanyl-D-glutamyl-meso-2,6-diaminopimeloyl-D-alanyl-D-alanine synthetase, EC 6.3.2.10
   D-Alanyl-D-alanine + ATP + UDP-N-acetylmuramoyl-L-alanyl-D-gamma-glutamyl-meso-2,6-diaminopimelate => ADP + H+ + Phosphate + UDP-N-acetylmuramoyl-L-alanyl-D-glutamyl-meso-2,6-diaminopimeloyl-D-alanyl-D-alanine  (cytosol)
   Genes: WP_079489168.1

56. Phospho-N-acetylmuramoyl-pentapeptide-transferase (meso-2,6-diaminopimelate), EC 2.7.8.13
   Undecaprenyl phosphate + UDP-N-acetylmuramoyl-L-alanyl-D-glutamyl-meso-2,6-diaminopimeloyl-D-alanyl-D-alanine => Undecaprenyl-diphospho-N-acetylmuramoyl-L-alanyl-D-glutamyl-meso-2,6-diaminopimeloyl-D-alanyl-D-alanine + UMP  (cytosol)
   Genes: WP_079492983.1

57. UDP-N-acetylglucosamine-N-acetylmuramyl-(pentapeptide)pyrophosphoryl-undecaprenol N-acetylglucosamine transferase, EC 2.4.1.227
   UDP-N-acetyl-D-glucosamine + Undecaprenyl-diphospho-N-acetylmuramoyl-L-alanyl-D-glutamyl-meso-2,6-diaminopimeloyl-D-alanyl-D-alanine => H+ + Undecaprenyl-diphospho-N-acetylmuramoyl-(N-acetylglucosamine)-L-ala-D-glu-meso-2,6-diaminopimeloyl-D-ala-D-ala + UDP  (cytosol)
   Genes: WP_079492327.1 or WP_079495557.1

58. PBP substrate translocator
   Undecaprenyl-diphospho-N-acetylmuramoyl-(N-acetylglucosamine)-L-ala-D-glu-meso-2,6-diaminopimeloyl-D-ala-D-ala [cytosol] <=> Undecaprenyl-diphospho-N-acetylmuramoyl-(N-acetylglucosamine)-L-ala-D-glu-meso-2,6-diaminopimeloyl-D-ala-D-ala [extracellular space]
   Genes: WP_079492975.1

59. Ethanolamine ammonia-lyase, EC 4.3.1.7
   Ethanolamine => Acetaldehyde + Ammonium  (cytosol)
   Genes: WP_079488832.1 and WP_079488834.1

60. Fatty-acid-CoA thioesterase (octadecenoate)
   H2O + Octadecenoyl-CoA (n-C18:1CoA) => CoA + H+ + Octadecenoate (n-C18:1)  (cytosol)

61. Fatty-acid-CoA thioesterase (octanoate)
   H2O + Octanoyl-CoA (n-C8:0CoA) => CoA + H+ + Octanoate (n-C8:0)  (cytosol)

62. Fatty-acid-CoA ligase (tetradecenoate transport via vectoral Co-A coupling)
   ATP [cytosol] + CoA [cytosol] + H+ [periplasm] + Tetradecenoate (n-C14:1) [periplasm] => AMP [cytosol] + H+ [cytosol] + Diphosphate [cytosol] + Tetradecenoyl-CoA (n-C14:1CoA) [cytosol]

63. Fatty-acid-CoA thioesterase (tetradecenoate)
   H2O + Tetradecenoyl-CoA (n-C14:1CoA) => CoA + H+ + Tetradecenoate (n-C14:1)  (cytosol)

64. Fatty-acid-CoA ligase (hexadecenoate transport via vectoral Co-A coupling)
   ATP [cytosol] + CoA [cytosol] + H+ [periplasm] + Hexadecenoate (n-C16:1) [periplasm] => AMP [cytosol] + H+ [cytosol] + Hexadecenoyl-CoA (n-C16:1CoA) [cytosol] + Diphosphate [cytosol]

65. Glucosamine-1-phosphate N-acetyltransferase, EC 2.3.1.157
   Acetyl-CoA + D-Glucosamine 1-phosphate => N-Acetyl-D-glucosamine 1-phosphate + CoA + H+  (cytosol)
   Genes: WP_079495865.1

66. UDP-N-acetylglucosamine diphosphorylase, EC 2.7.7.23
   N-Acetyl-D-glucosamine 1-phosphate + H+ + UTP => Diphosphate + UDP-N-acetyl-D-glucosamine  (cytosol)
   Genes: WP_079495865.1

67. UDP-N-acetylglucosamine 1-carboxyvinyltransferase, EC 2.5.1.7
   Phosphoenolpyruvate + UDP-N-acetyl-D-glucosamine => Phosphate + UDP-N-acetyl-3-O-(1-carboxyvinyl)-D-glucosamine  (cytosol)
   Genes: WP_079490470.1 or WP_079492978.1

68. UDP-N-acetylenolpyruvoylglucosamine reductase, EC 1.3.1.98
   H+ + NADPH + UDP-N-acetyl-3-O-(1-carboxyvinyl)-D-glucosamine => NADP+ + UDP-N-acetylmuramate  (cytosol)
   Genes: WP_079490123.1

69. UDP-N-acetylmuramoyl-L-alanine synthetase, EC 6.3.2.8
   L-Alanine + ATP + UDP-N-acetylmuramate => ADP + H+ + Phosphate + UDP-N-acetylmuramoyl-L-alanine  (cytosol)
   Genes: WP_079495868.1

70. UDP-N-acetylmuramoyl-L-alanyl-D-glutamate synthetase, EC 6.3.2.9
   ATP + D-Glutamate + UDP-N-acetylmuramoyl-L-alanine => ADP + H+ + Phosphate + UDP-N-acetylmuramoyl-L-alanyl-D-glutamate  (cytosol)
   Genes: WP_079492981.1

71. UDP-N-acetylmuramoyl-L-alanyl-D-glutamyl-meso-2,6-diaminopimelate synthetase, EC 6.3.2.13
   Meso-2,6-Diaminoheptanedioate + ATP + UDP-N-acetylmuramoyl-L-alanyl-D-glutamate => ADP + H+ + Phosphate + UDP-N-acetylmuramoyl-L-alanyl-D-gamma-glutamyl-meso-2,6-diaminopimelate  (cytosol)
   Genes: WP_079492986.1

72. Alpha-D-glucose cytidylyltransferase, EC 2.7.7.33
   CTP + D-Glucose 1-phosphate + H+ <=> Diphosphate + CDP-glucose  (cytosol)
   Genes: WP_079491820.1

73. CDP glucose 4 6 dehydratase, EC 4.2.1.45
   CDP-glucose => H2O + CDP-4-dehydro-6-deoxy-D-glucose  (cytosol)

74. CDP 4 dehydro 6 deoxyglucose reductase
   H+ + NADH + CDP-4-dehydro-6-deoxy-D-glucose => H2O + NAD+ + CDP-4-dehydro-3-6-dideoxy-D-glucose  (cytosol)

75. CDP abequose synthase
   H+ + NADH + CDP-4-dehydro-3-6-dideoxy-D-glucose => NAD+ + CDP-abequose  (cytosol)

76. Abequosyl transferase
   CDP-abequose + Undecaprenyl diphosphate galactose-rhamnose-mannose => CDP + H+ + Undecaprenyl diphosphate galactose-rhamnose-mannose-abequose  (cytosol)

77. O-antigen Acetyl-Transferase
   Acetyl-CoA + Undecaprenyl diphosphate galactose-rhamnose-mannose-abequose => CoA + Undecaprenyl diphosphate galactose-rhamnose-mannose-abequose-acetyl  (cytosol)

78. Glucose-1-phosphate thymidylyltransferase, EC 2.7.7.24
   DTTP + D-Glucose 1-phosphate + H+ => DTDPglucose + Diphosphate  (cytosol)
   Genes: WP_079491820.1 or WP_079495797.1

79. DTDPglucose 4,6-dehydratase, EC 4.2.1.46
   DTDPglucose => DTDP-4-dehydro-6-deoxy-D-glucose + H2O  (cytosol)
   Genes: WP_079491818.1

80. DTDP-4-dehydrorhamnose 3,5-epimerase, EC 5.1.3.13
   DTDP-4-dehydro-6-deoxy-D-glucose => DTDP-4-dehydro-6-deoxy-L-mannose  (cytosol)
   Genes: WP_079491817.1

81. DTDP-4-dehydrorhamnose reductase, EC 1.1.1.133
   DTDP-4-dehydro-6-deoxy-L-mannose + H+ + NADPH => DTDP-L-rhamnose + NADP+  (cytosol)

82. Rhamnosyl transferase
   DTDP-L-rhamnose + Undecaprenyl diphosphate galactose => DTDP + H+ + Undecaprenyl diphosphate galactose-rhamnose  (cytosol)

83. Mannosyl transferase
   GDP-D-mannose + Undecaprenyl diphosphate galactose-rhamnose => GDP + H+ + Undecaprenyl diphosphate galactose-rhamnose-mannose  (cytosol)

84. UTP-glucose-1-phosphate uridylyltransferase (irreversible), EC 2.7.7.9
   D-Glucose 1-phosphate + H+ + UTP => Diphosphate + UDPglucose  (cytosol)
   Genes: WP_079491002.1

85. UDPglucose 6-dehydrogenase, EC 1.1.1.22
   H2O + 2 NAD+ + UDPglucose => 3 H+ + 2 NADH + UDP-D-glucuronate  (cytosol)
   Genes: WP_079491829.1

86. Glutamine-fructose-6-phosphate transaminase, EC 2.6.1.16
   D-Fructose 6-phosphate + L-Glutamine => D-Glucosamine 6-phosphate + L-Glutamate  (cytosol)
   Genes: WP_079488506.1 or WP_079495616.1

87. Phosphoglucosamine mutase, EC 5.4.2.10
   D-Glucosamine 1-phosphate <=> D-Glucosamine 6-phosphate  (cytosol)
   Genes: WP_079488505.1

88. Glutamate racemase, EC 5.1.1.3
   D-Glutamate <=> L-Glutamate  (cytosol)
   Genes: WP_079495990.1

89. Mannose-1-phosphate guanylyltransferase (GDP), EC 2.7.7.22
   GDP + H+ + D-Mannose 1-phosphate => GDP-D-mannose + Phosphate  (cytosol)
   Genes: WP_079491812.1

90. Murein crosslinking transpeptidase 1A:(A2pm->D-ala) (periplasm)
   Two linked disacharide pentapeptide murein units (uncrosslinked, middle of chain) => D-Alanine + Two disacharide linked murein units, pentapeptide crosslinked tetrapeptide (A2pm->D-ala) (middle of chain)  (extracellular space)
   Genes: WP_079491183.1

91. Murein D,D-carboxypeptidase (murein5px4p) (periplasm), EC 3.4.16.4
   H2O + Two disacharide linked murein units, pentapeptide crosslinked tetrapeptide (A2pm->D-ala) (middle of chain) => D-Alanine + Two disacharide linked murein units, tetrapeptide corsslinked tetrapeptide (A2pm->D-ala) (middle of chain)  (extracellular space)
   Genes: WP_079492089.1 or WP_079492171.1

92. Murein crosslinking transpeptidase 1A:(A2pm->D-ala) (periplasm)
   Three linked disacharide pentapeptide murein units (uncrosslinked, middle of chain) => 2 D-Alanine + Three disacharide linked murein units (pentapeptide crosslinked tetrapeptide (A2pm->D-ala) tetrapeptide corsslinked tetrapeptide (A2pm->D-ala)) (middle of chain)  (extracellular space)
   Genes: WP_079491183.1

93. Murein D,D-carboxypeptidase (murein5px4px4p) (periplasm), EC 3.4.16.4
   H2O + Three disacharide linked murein units (pentapeptide crosslinked tetrapeptide (A2pm->D-ala) tetrapeptide corsslinked tetrapeptide (A2pm->D-ala)) (middle of chain) => D-Alanine + Three disacharide linked murein units (tetrapeptide crosslinked tetrapeptide (A2pm->D-ala) & tetrapeptide corsslinked tetrapeptide (A2pm->D-ala)) (middle of chain)  (extracellular space)
   Genes: WP_079492089.1 or WP_079492171.1

94. Murein D,D-carboxypeptidase (murein5p5p) (periplasm), EC 3.4.16.4
   H2O + Two linked disacharide pentapeptide murein units (uncrosslinked, middle of chain) => D-Alanine + Two linked disacharide pentapeptide and tetrapeptide murein units (uncrosslinked, middle of chain)  (extracellular space)
   Genes: WP_079492089.1 or WP_079492171.1

95. Murein D,D-carboxypeptidase (murein5p4p) (periplasm), EC 3.4.16.4
   H2O + Two linked disacharide pentapeptide and tetrapeptide murein units (uncrosslinked, middle of chain) => D-Alanine + Two linked disacharide tetrapeptide murein units (uncrosslinked, middle of chain)  (extracellular space)
   Genes: WP_079492089.1 or WP_079492171.1

96. Murein D,D-carboxypeptidase (murein5p3p) (periplasm), EC 3.4.16.4
   H2O + Two linked disacharide pentapeptide and tripeptide murein units (uncrosslinked, middle of chain) => D-Alanine + Two linked disacharide tetrapeptide and tripeptide murein units (uncrosslinked, middle of chain)  (extracellular space)
   Genes: WP_079492089.1 or WP_079492171.1

97. Myo-inositol 1-phosphatase, EC 3.1.3.25
   H2O + 1D-myo-Inositol 1-phosphate => Myo-Inositol + Phosphate  (cytosol)
   Genes: WP_079489835.1

98. Undecaprenyl-diphosphatase
   H2O + Undecaprenyl diphosphate => H+ + Phosphate + Undecaprenyl phosphate  (cytosol)
   Genes: WP_079492515.1 or WP_079495558.1 or WP_079495910.1

99. Undecaprenol-phosphate galactosephosphotransferase
   2 H+ + Undecaprenyl phosphate + UDPgalactose => UMP + Undecaprenyl diphosphate galactose  (cytosol)

100. Undecaprenyl-diphosphatase (periplasm)
   H2O + Undecaprenyl diphosphate => H+ + Phosphate + Undecaprenyl phosphate  (extracellular space)
   Genes: WP_079492515.1 or WP_079495910.1